# Ribosome - Cryptosporidium parvum
KEGG pathway cpv03010
Organism: Cryptosporidium parvum (Eukaryotes > Protists > Alveolates > Apicomplexans)
Derived from the reference map by orthology, which does not show that the pathway is active here.
Class: Genetic Information Processing > Translation

## Genes
- cgd4_4020: 40S ribosomal protein S2/S5. DSRBD RNA binding domain [K02981]
- cgd7_2250: 40S ribosomal protein S3, KH domain [K02985]
- cgd4_3160: 40S ribosomal protein S3A [K02984]
- cgd7_4760: ribosomal protein S4 [K02987]
- cgd6_4320: 40S ribosomal protein S5 [K02989]
- cgd2_4260: 40S ribosomal protein S6 [K02991]
- cgd5_3040: 40S ribosomal protein S7 [K02993]
- cgd6_4630: 40S ribosomal protein S8 [K02995]
- cgd8_1840: 40S ribosomal subunit protein S9 [K02997]
- cgd5_2780: 40S ribosomal protein S10 [K02947]
- cgd5_3740: 40S ribosomal protein S12. pelota RNA binding domain containing protein [K02951]
- cgd5_2210: 40S ribosomal protein S13 [K02953]
- cgd7_130: 40S ribosomal protein S14 [K02955]
- cgd6_3180: 40S ribosomal protein S15 [K02958]
- cgd8_4360: 40S ribosomal protein S15A [K02957]
- cgd2_3000: 40S ribosomal protein S16 [K02960]
- cgd5_3720: 40S ribosomal protein S17 [K02962]
- cgd3_2440: ribosomal protein S18A, rps18ap, HhH domain [K02964]
- cgd1_850: 40S ribosomal protein S19 [K02966]
- cgd7_5060: 40S ribosomal protein S20 [K02969]
- cgd1_300: 40S ribosomal protein S21 [K02971]
- cgd6_1390: ribosomal protein S23 [K02973]
- cgd2_170: 40s ribosomal protein s24 [K02974]
- cgd2_1070: 40S ribosomal protein S25 [K02975]
- cgd1_2270: 40S ribosomal protein S26 [K02976]
- cgd7_1460: ribosomal protein S27 [K02978]
- cgd4_3080: ribosomal protein S27a, ubiquitin plus zincribbon, UB13p [K02977]
- cgd2_2870: 40S ribosomal protein S28, no good start Met [K02979]
- cgd8_4050: ribosomal protein S29 [K02980]
- cgd6_3710: 40S ribosomal protein S30 [K02983]
- cgd3_2090: 40S ribosomal protein SAe [K02998]
- cgd5_1580: hypothetical protein [K02925]
- cgd6_3190: 60S ribosomal protein-like [K02930]
- cgd8_440: 60S ribosomal protein L5 [K02932]
- cgd7_4460: 60S ribosomal protein L6 [K02934]
- cgd8_4350: 60S ribosomal protein L7 [K02937]
- 60S ribosomal protein L7-B (cgd5_2630): Rp17bp; L30 RNA binding domain [K02937]
- cgd8_430: 60S ribosomal protein L7A [K02936]
- cgd7_2110: 60S ribosomal proteins L8/L2 [K02938]
- cgd8_400: 60S ribosomal protein L9 [K02940]
- cgd6_4190: 60S ribosomal protein L10, alpha/beta hammerhead [K02866]
- cgd8_2870: 60S ribosomal protein L10A [K02865]
- cgd6_2170: 60S ribosomal protein L11 [K02868]
- cgd3_1300: 60S ribosomal protein L12 [K02870]
- cgd2_2990: 60S ribosomal protein L13 [K02873]
- cgd5_970: 60S ribosomal protein L13A [K02872]
- cgd3_1250: ribosomal protein L14 [K02875]
- cgd2_280: 60S ribosomal protein L15 [K02877]
- cgd8_3450: 60S ribosomal protein L17 [K02880]
- cgd4_470: 60S ribosomal protein L18 [K02883]
- cgd7_320: 60S ribosomal protein L18A [K02882]
- cgd3_3790: 60S ribosomal protein L19 [K02885]
- cgd6_2460: 60s ribosomal protein L21 [K02889]
- cgd7_2420: 60S ribosomal protein L22 [K02891]
- cgd6_570: 60S ribosomal protein L23 [K02894]
- cgd8_650: 60S ribosomal protein L23A [K02893]
- cgd4_840: 60S ribosomal protein L24 [K02896]
- cgd7_5310: 60S ribosomal protein L24 [K02896]
- cgd6_4620: 60S ribosomal protein L26 [K02898]
- cgd1_3000: 60S ribosomal protein L27 [K02901]
- cgd3_3930: 60S ribosomal protein L27A or L27a [K02900]
- cgd4_1230: 60S ribosomal protein L28 [K02903]
- cgd2_120: ribosomal protein L29 [K02905]
- cgd3_3890: 60S ribosomal protein L30, pelota RNA binding domain containing protein [K02908]
- cgd4_2400: 60S ribosomal protein L31 [K02910]
- cgd6_3340: 60S ribosomal protein L32 [K02912]
- cgd8_3480: 60S ribosomal protein L34 [K02915]
- cgd3_830: 60S ribosomal protein L35 [K02918]
- cgd7_2540: 60S ribosomal protein L35A [K02917]
- cgd1_1660: 60S ribosomal protein L36 [K02920]
- cgd2_2200: 60S ribosomal protein L37 [K02922]
- cgd3_2250: 60S ribosomal protein L37A [K02921]
- cgd7_4050: ribosomal protein L38 [K02923]
- cgd2_350: 60S ribosomal protein L39 [K02924]
- cgd7_2280: 60S ribosomal protein L40 [K02927]
- cgd7_1880: 60S ribosomal protein L44 [K02929]
- cgd4_2260: ribosomal protein PO like protein of the L10 family [K02941]
- cgd5_2370: 60S acidic ribosomal protein LP1 like protein of possible plant origin [K02942]
- cgd2_130: 60S acidic ribosomal protein LP2 [K02943]
